Transport, extracellular in Lachnospiraceae nov ERR1022308 (part 2 of 2)
Subsystem of AGORA2 Lachnospiraceae nov ERR1022308, a genome-scale metabolic model of Lachnospiraceae nov ERR1022308, version 2.01. It holds 138 reactions and 276 genes.
Reactions are grouped by the subsystem they have in other AGORA2 strains.

reaction | equation | compartment | EC | gene rule | PMID
GLYMETabc: Glycyl-L-methionine transport via ABC system | ATP [cytoplasm] + Glycyl-L-methionine [extracellular] + H2O [cytoplasm] => ADP [cytoplasm] + Glycyl-L-methionine [cytoplasm] + H+ [cytoplasm] + phosphate [cytoplasm] | several | - | ERR1022308.contigs.RAST.CDS.1677 or ERR1022308.contigs.RAST.CDS.5756 or ERR1022308.contigs.RAST.CDS.2935 or ERR1022308.contigs.RAST.CDS.1377 or ERR1022308.contigs.RAST.CDS.6322 or ERR1022308.contigs.RAST.CDS.2643 or ERR1022308.contigs.RAST.CDS.2487 or ERR1022308.contigs.RAST.CDS.4570 or ERR1022308.contigs.RAST.CDS.5388 or ERR1022308.contigs.RAST.CDS.637 or ERR1022308.contigs.RAST.CDS.5754 or ERR1022308.contigs.RAST.CDS.1375 or ERR1022308.contigs.RAST.CDS.5386 or ERR1022308.contigs.RAST.CDS.2937 or ERR1022308.contigs.RAST.CDS.639 or ERR1022308.contigs.RAST.CDS.6323 or ERR1022308.contigs.RAST.CDS.1678 or ERR1022308.contigs.RAST.CDS.5387 or ERR1022308.contigs.RAST.CDS.638 or ERR1022308.contigs.RAST.CDS.5755 or ERR1022308.contigs.RAST.CDS.2936 or ERR1022308.contigs.RAST.CDS.2644 or ERR1022308.contigs.RAST.CDS.4571 or ERR1022308.contigs.RAST.CDS.2488 or ERR1022308.contigs.RAST.CDS.2491 or ERR1022308.contigs.RAST.CDS.4960 or ERR1022308.contigs.RAST.CDS.1373 or ERR1022308.contigs.RAST.CDS.641 or ERR1022308.contigs.RAST.CDS.4572 or ERR1022308.contigs.RAST.CDS.1686 or ERR1022308.contigs.RAST.CDS.5384 or ERR1022308.contigs.RAST.CDS.2787 or ERR1022308.contigs.RAST.CDS.598 or ERR1022308.contigs.RAST.CDS.6364 or ERR1022308.contigs.RAST.CDS.458 or ERR1022308.contigs.RAST.CDS.5757 or ERR1022308.contigs.RAST.CDS.2939 or ERR1022308.contigs.RAST.CDS.3276 | -
GLYPHEabc: Glycyl-L-phenylalanine transport via ABC system | ATP [cytoplasm] + Glycylphenylalanine [extracellular] + H2O [cytoplasm] => ADP [cytoplasm] + Glycylphenylalanine [cytoplasm] + H+ [cytoplasm] + phosphate [cytoplasm] | several | - | ERR1022308.contigs.RAST.CDS.5756 or ERR1022308.contigs.RAST.CDS.1677 or ERR1022308.contigs.RAST.CDS.2935 or ERR1022308.contigs.RAST.CDS.2643 or ERR1022308.contigs.RAST.CDS.2487 or ERR1022308.contigs.RAST.CDS.4570 or ERR1022308.contigs.RAST.CDS.5388 or ERR1022308.contigs.RAST.CDS.6322 or ERR1022308.contigs.RAST.CDS.1377 or ERR1022308.contigs.RAST.CDS.637 or ERR1022308.contigs.RAST.CDS.5386 or ERR1022308.contigs.RAST.CDS.1375 or ERR1022308.contigs.RAST.CDS.639 or ERR1022308.contigs.RAST.CDS.2937 or ERR1022308.contigs.RAST.CDS.5754 or ERR1022308.contigs.RAST.CDS.2644 or ERR1022308.contigs.RAST.CDS.2936 or ERR1022308.contigs.RAST.CDS.5755 or ERR1022308.contigs.RAST.CDS.2488 or ERR1022308.contigs.RAST.CDS.4571 or ERR1022308.contigs.RAST.CDS.1678 or ERR1022308.contigs.RAST.CDS.6323 or ERR1022308.contigs.RAST.CDS.638 or ERR1022308.contigs.RAST.CDS.5387 or ERR1022308.contigs.RAST.CDS.2491 or ERR1022308.contigs.RAST.CDS.1373 or ERR1022308.contigs.RAST.CDS.4960 or ERR1022308.contigs.RAST.CDS.5757 or ERR1022308.contigs.RAST.CDS.3276 or ERR1022308.contigs.RAST.CDS.2939 or ERR1022308.contigs.RAST.CDS.641 or ERR1022308.contigs.RAST.CDS.4572 or ERR1022308.contigs.RAST.CDS.598 or ERR1022308.contigs.RAST.CDS.2787 or ERR1022308.contigs.RAST.CDS.1686 or ERR1022308.contigs.RAST.CDS.5384 or ERR1022308.contigs.RAST.CDS.458 or ERR1022308.contigs.RAST.CDS.6364 | -
GLYPROabc: Glycyl-L-proline transport via ABC system | ATP [cytoplasm] + Glycylproline [extracellular] + H2O [cytoplasm] => ADP [cytoplasm] + Glycylproline [cytoplasm] + H+ [cytoplasm] + phosphate [cytoplasm] | several | - | ERR1022308.contigs.RAST.CDS.637 or ERR1022308.contigs.RAST.CDS.4570 or ERR1022308.contigs.RAST.CDS.5388 or ERR1022308.contigs.RAST.CDS.2487 or ERR1022308.contigs.RAST.CDS.2643 or ERR1022308.contigs.RAST.CDS.6322 or ERR1022308.contigs.RAST.CDS.1377 or ERR1022308.contigs.RAST.CDS.2935 or ERR1022308.contigs.RAST.CDS.5756 or ERR1022308.contigs.RAST.CDS.1677 or ERR1022308.contigs.RAST.CDS.5754 or ERR1022308.contigs.RAST.CDS.639 or ERR1022308.contigs.RAST.CDS.2937 or ERR1022308.contigs.RAST.CDS.1375 or ERR1022308.contigs.RAST.CDS.5386 or ERR1022308.contigs.RAST.CDS.6323 or ERR1022308.contigs.RAST.CDS.1678 or ERR1022308.contigs.RAST.CDS.638 or ERR1022308.contigs.RAST.CDS.5387 or ERR1022308.contigs.RAST.CDS.2644 or ERR1022308.contigs.RAST.CDS.2936 or ERR1022308.contigs.RAST.CDS.5755 or ERR1022308.contigs.RAST.CDS.2488 or ERR1022308.contigs.RAST.CDS.4571 or ERR1022308.contigs.RAST.CDS.4960 or ERR1022308.contigs.RAST.CDS.1373 or ERR1022308.contigs.RAST.CDS.2491 or ERR1022308.contigs.RAST.CDS.3276 or ERR1022308.contigs.RAST.CDS.2939 or ERR1022308.contigs.RAST.CDS.5757 or ERR1022308.contigs.RAST.CDS.458 or ERR1022308.contigs.RAST.CDS.6364 or ERR1022308.contigs.RAST.CDS.598 or ERR1022308.contigs.RAST.CDS.2787 or ERR1022308.contigs.RAST.CDS.1686 or ERR1022308.contigs.RAST.CDS.5384 or ERR1022308.contigs.RAST.CDS.4572 or ERR1022308.contigs.RAST.CDS.641 | -
GLYTYRabc: Glycyl-L-tyrosine transport via ABC system | ATP [cytoplasm] + Glycyl-L-tyrosine [extracellular] + H2O [cytoplasm] => ADP [cytoplasm] + Glycyl-L-tyrosine [cytoplasm] + H+ [cytoplasm] + phosphate [cytoplasm] | several | - | ERR1022308.contigs.RAST.CDS.637 or ERR1022308.contigs.RAST.CDS.5388 or ERR1022308.contigs.RAST.CDS.4570 or ERR1022308.contigs.RAST.CDS.2643 or ERR1022308.contigs.RAST.CDS.2487 or ERR1022308.contigs.RAST.CDS.6322 or ERR1022308.contigs.RAST.CDS.1377 or ERR1022308.contigs.RAST.CDS.2935 or ERR1022308.contigs.RAST.CDS.5756 or ERR1022308.contigs.RAST.CDS.1677 or ERR1022308.contigs.RAST.CDS.2937 or ERR1022308.contigs.RAST.CDS.639 or ERR1022308.contigs.RAST.CDS.5386 or ERR1022308.contigs.RAST.CDS.1375 or ERR1022308.contigs.RAST.CDS.5754 or ERR1022308.contigs.RAST.CDS.2644 or ERR1022308.contigs.RAST.CDS.5755 or ERR1022308.contigs.RAST.CDS.2936 or ERR1022308.contigs.RAST.CDS.2488 or ERR1022308.contigs.RAST.CDS.4571 or ERR1022308.contigs.RAST.CDS.1678 or ERR1022308.contigs.RAST.CDS.6323 or ERR1022308.contigs.RAST.CDS.5387 or ERR1022308.contigs.RAST.CDS.638 or ERR1022308.contigs.RAST.CDS.2491 or ERR1022308.contigs.RAST.CDS.1373 or ERR1022308.contigs.RAST.CDS.4960 or ERR1022308.contigs.RAST.CDS.5757 or ERR1022308.contigs.RAST.CDS.2939 or ERR1022308.contigs.RAST.CDS.3276 or ERR1022308.contigs.RAST.CDS.641 or ERR1022308.contigs.RAST.CDS.4572 or ERR1022308.contigs.RAST.CDS.2787 or ERR1022308.contigs.RAST.CDS.598 or ERR1022308.contigs.RAST.CDS.5384 or ERR1022308.contigs.RAST.CDS.1686 or ERR1022308.contigs.RAST.CDS.458 or ERR1022308.contigs.RAST.CDS.6364 | -
H2Ot: H2O Transport via Diffusion | H2O [extracellular] <=> H2O [cytoplasm] | several | - | - | -
HEMEti: Heme transport via ABC system | ATP [cytoplasm] + H2O [cytoplasm] + Protoheme [extracellular] => ADP [cytoplasm] + H+ [cytoplasm] + Protoheme [cytoplasm] + phosphate [cytoplasm] | several | 3.6.3.41 | - | -
HEXSabc: hexanesulfonate transport via ABC system | ATP [cytoplasm] + H2O [cytoplasm] + hexanesulfonate [extracellular] => ADP [cytoplasm] + H+ [cytoplasm] + hexanesulfonate [cytoplasm] + phosphate [cytoplasm] | several | - | (ERR1022308.contigs.RAST.CDS.882 or ERR1022308.contigs.RAST.CDS.849 or ERR1022308.contigs.RAST.CDS.3747 or ERR1022308.contigs.RAST.CDS.883 or ERR1022308.contigs.RAST.CDS.6100 or ERR1022308.contigs.RAST.CDS.3746) and ERR1022308.contigs.RAST.CDS.4829 and ERR1022308.contigs.RAST.CDS.4831 | -
HG2abc: Mercury (Hg+2) ABC transporter | ATP [cytoplasm] + H2O [cytoplasm] + Hg2+ [cytoplasm] => ADP [cytoplasm] + H+ [cytoplasm] + Hg2+ [extracellular] + phosphate [cytoplasm] | several | - | ERR1022308.contigs.RAST.CDS.1508 or ERR1022308.contigs.RAST.CDS.5768 or ERR1022308.contigs.RAST.CDS.5650 or ERR1022308.contigs.RAST.CDS.320 | -
HYXNt: Hypoxanthine Transport | Hypoxanthine [extracellular] <=> Hypoxanthine [cytoplasm] | several | - | ERR1022308.contigs.RAST.CDS.784 or ERR1022308.contigs.RAST.CDS.3121 | -
ILEabc: L-isoleucine transport via ABC system | ATP [cytoplasm] + H2O [cytoplasm] + L-isoleucine [extracellular] => ADP [cytoplasm] + H+ [cytoplasm] + L-isoleucine [cytoplasm] + phosphate [cytoplasm] | several | - | ERR1022308.contigs.RAST.CDS.6068 or ERR1022308.contigs.RAST.CDS.6072 or ERR1022308.contigs.RAST.CDS.6070 or ERR1022308.contigs.RAST.CDS.707 or ERR1022308.contigs.RAST.CDS.6069 or ERR1022308.contigs.RAST.CDS.6071 | -
ILEt2r: L-isoleucine reversible transport via proton symport | H+ [extracellular] + L-isoleucine [extracellular] <=> H+ [cytoplasm] + L-isoleucine [cytoplasm] | several | - | ERR1022308.contigs.RAST.CDS.106 or ERR1022308.contigs.RAST.CDS.3951 | -
ISETACabc: isethionate transport via ABC system | ATP [cytoplasm] + H2O [cytoplasm] + Isethionic acid [extracellular] => ADP [cytoplasm] + H+ [cytoplasm] + Isethionic acid [cytoplasm] + phosphate [cytoplasm] | several | - | ERR1022308.contigs.RAST.CDS.4829 and ERR1022308.contigs.RAST.CDS.4831 and (ERR1022308.contigs.RAST.CDS.882 or ERR1022308.contigs.RAST.CDS.849 or ERR1022308.contigs.RAST.CDS.3747 or ERR1022308.contigs.RAST.CDS.3746 or ERR1022308.contigs.RAST.CDS.883 or ERR1022308.contigs.RAST.CDS.6100) | -
LCTSabc: lactose transport via ABC system (import) | ATP [cytoplasm] + H2O [cytoplasm] + Lactose [extracellular] => ADP [cytoplasm] + H+ [cytoplasm] + Lactose [cytoplasm] + phosphate [cytoplasm] | several | - | (ERR1022308.contigs.RAST.CDS.2243 or ERR1022308.contigs.RAST.CDS.345) and (ERR1022308.contigs.RAST.CDS.344 or ERR1022308.contigs.RAST.CDS.1099 or ERR1022308.contigs.RAST.CDS.2894) and (ERR1022308.contigs.RAST.CDS.2241 or ERR1022308.contigs.RAST.CDS.3898 or ERR1022308.contigs.RAST.CDS.1992) | -
LCYSTabc: L-cysteate transport via ABC system | L-cysteate(1-) [extracellular] + ATP [cytoplasm] + H2O [cytoplasm] => L-cysteate(1-) [cytoplasm] + ADP [cytoplasm] + H+ [cytoplasm] + phosphate [cytoplasm] | several | - | (ERR1022308.contigs.RAST.CDS.3747 or ERR1022308.contigs.RAST.CDS.849 or ERR1022308.contigs.RAST.CDS.882 or ERR1022308.contigs.RAST.CDS.3746 or ERR1022308.contigs.RAST.CDS.883 or ERR1022308.contigs.RAST.CDS.6100) and ERR1022308.contigs.RAST.CDS.4829 and ERR1022308.contigs.RAST.CDS.4831 | -
LEUabc: L-leucine transport via ABC system | ATP [cytoplasm] + H2O [cytoplasm] + L-leucine [extracellular] => ADP [cytoplasm] + H+ [cytoplasm] + L-leucine [cytoplasm] + phosphate [cytoplasm] | several | - | ERR1022308.contigs.RAST.CDS.6068 or ERR1022308.contigs.RAST.CDS.6072 or ERR1022308.contigs.RAST.CDS.6070 or ERR1022308.contigs.RAST.CDS.707 or ERR1022308.contigs.RAST.CDS.6069 or ERR1022308.contigs.RAST.CDS.6071 | -
LEUt2r: L-leucine reversible transport via proton symport | H+ [extracellular] + L-leucine [extracellular] <=> H+ [cytoplasm] + L-leucine [cytoplasm] | several | - | ERR1022308.contigs.RAST.CDS.106 or ERR1022308.contigs.RAST.CDS.3951 | -
LYSt3r: L-lysine transport out via proton antiport reversible | H+ [extracellular] + L-lysine [cytoplasm] <=> H+ [cytoplasm] + L-lysine [extracellular] | several | - | ERR1022308.contigs.RAST.CDS.1148 | -
MALTHXabc: maltohexaose transport via ABC system | ATP [cytoplasm] + H2O [cytoplasm] + Maltohexaose [extracellular] => ADP [cytoplasm] + H+ [cytoplasm] + Maltohexaose [cytoplasm] + phosphate [cytoplasm] | several | - | ERR1022308.contigs.RAST.CDS.5809 or ERR1022308.contigs.RAST.CDS.2672 or ERR1022308.contigs.RAST.CDS.1785 or ERR1022308.contigs.RAST.CDS.2235 or ERR1022308.contigs.RAST.CDS.1728 or ERR1022308.contigs.RAST.CDS.5550 or ERR1022308.contigs.RAST.CDS.5106 or ERR1022308.contigs.RAST.CDS.965 or ERR1022308.contigs.RAST.CDS.5562 or ERR1022308.contigs.RAST.CDS.796 or ERR1022308.contigs.RAST.CDS.797 or ERR1022308.contigs.RAST.CDS.2671 or ERR1022308.contigs.RAST.CDS.4403 or ERR1022308.contigs.RAST.CDS.1450 or ERR1022308.contigs.RAST.CDS.3926 or ERR1022308.contigs.RAST.CDS.5810 or ERR1022308.contigs.RAST.CDS.1727 or ERR1022308.contigs.RAST.CDS.4809 or ERR1022308.contigs.RAST.CDS.964 or ERR1022308.contigs.RAST.CDS.5563 or ERR1022308.contigs.RAST.CDS.5956 or ERR1022308.contigs.RAST.CDS.1784 or ERR1022308.contigs.RAST.CDS.5107 or ERR1022308.contigs.RAST.CDS.982 or ERR1022308.contigs.RAST.CDS.795 or ERR1022308.contigs.RAST.CDS.985 or ERR1022308.contigs.RAST.CDS.5570 or ERR1022308.contigs.RAST.CDS.3600 or ERR1022308.contigs.RAST.CDS.3927 | -
MALTTRabc: Maltotriose transport via ABC system | ATP [cytoplasm] + H2O [cytoplasm] + maltotriose [extracellular] => ADP [cytoplasm] + H+ [cytoplasm] + maltotriose [cytoplasm] + phosphate [cytoplasm] | several | 3.6.3 | (ERR1022308.contigs.RAST.CDS.1785 or ERR1022308.contigs.RAST.CDS.2235 or ERR1022308.contigs.RAST.CDS.1728 or ERR1022308.contigs.RAST.CDS.5809 or ERR1022308.contigs.RAST.CDS.2672 or ERR1022308.contigs.RAST.CDS.965 or ERR1022308.contigs.RAST.CDS.5562 or ERR1022308.contigs.RAST.CDS.796 or ERR1022308.contigs.RAST.CDS.5106 or ERR1022308.contigs.RAST.CDS.5550) and (ERR1022308.contigs.RAST.CDS.964 or ERR1022308.contigs.RAST.CDS.5563 or ERR1022308.contigs.RAST.CDS.1727 or ERR1022308.contigs.RAST.CDS.4809 or ERR1022308.contigs.RAST.CDS.5107 or ERR1022308.contigs.RAST.CDS.1784 or ERR1022308.contigs.RAST.CDS.5956 or ERR1022308.contigs.RAST.CDS.4403 or ERR1022308.contigs.RAST.CDS.3926 or ERR1022308.contigs.RAST.CDS.1450 or ERR1022308.contigs.RAST.CDS.797 or ERR1022308.contigs.RAST.CDS.2671 or ERR1022308.contigs.RAST.CDS.5810) and ERR1022308.contigs.RAST.CDS.982 and (ERR1022308.contigs.RAST.CDS.5570 or ERR1022308.contigs.RAST.CDS.985 or ERR1022308.contigs.RAST.CDS.795 or ERR1022308.contigs.RAST.CDS.3600 or ERR1022308.contigs.RAST.CDS.3927) | -
MALTabc: maltose transport via ABC system | ATP [cytoplasm] + H2O [cytoplasm] + Maltose [extracellular] => ADP [cytoplasm] + H+ [cytoplasm] + Maltose [cytoplasm] + phosphate [cytoplasm] | several | 3.6.3.19 | ERR1022308.contigs.RAST.CDS.982 or ((ERR1022308.contigs.RAST.CDS.2156 or ERR1022308.contigs.RAST.CDS.926 or ERR1022308.contigs.RAST.CDS.16 or ERR1022308.contigs.RAST.CDS.1969 or ERR1022308.contigs.RAST.CDS.1962 or ERR1022308.contigs.RAST.CDS.370 or ERR1022308.contigs.RAST.CDS.1616 or ERR1022308.contigs.RAST.CDS.3186 or ERR1022308.contigs.RAST.CDS.5629 or ERR1022308.contigs.RAST.CDS.5233) and (ERR1022308.contigs.RAST.CDS.523 or ERR1022308.contigs.RAST.CDS.921 or ERR1022308.contigs.RAST.CDS.18 or ERR1022308.contigs.RAST.CDS.5617) and (ERR1022308.contigs.RAST.CDS.920 or ERR1022308.contigs.RAST.CDS.927 or ERR1022308.contigs.RAST.CDS.5232 or ERR1022308.contigs.RAST.CDS.5618 or ERR1022308.contigs.RAST.CDS.5628 or ERR1022308.contigs.RAST.CDS.1181 or ERR1022308.contigs.RAST.CDS.1970 or ERR1022308.contigs.RAST.CDS.4013 or ERR1022308.contigs.RAST.CDS.17 or ERR1022308.contigs.RAST.CDS.5463)) or ERR1022308.contigs.RAST.CDS.4054 or ERR1022308.contigs.RAST.CDS.6022 or ERR1022308.contigs.RAST.CDS.982 or ((ERR1022308.contigs.RAST.CDS.2243 or ERR1022308.contigs.RAST.CDS.345) and (ERR1022308.contigs.RAST.CDS.1099 or ERR1022308.contigs.RAST.CDS.2894 or ERR1022308.contigs.RAST.CDS.344) and (ERR1022308.contigs.RAST.CDS.2241 or ERR1022308.contigs.RAST.CDS.1992 or ERR1022308.contigs.RAST.CDS.3898)) or ((ERR1022308.contigs.RAST.CDS.5570 or ERR1022308.contigs.RAST.CDS.795 or ERR1022308.contigs.RAST.CDS.985 or ERR1022308.contigs.RAST.CDS.3600 or ERR1022308.contigs.RAST.CDS.3927) and (ERR1022308.contigs.RAST.CDS.5809 or ERR1022308.contigs.RAST.CDS.2672 or ERR1022308.contigs.RAST.CDS.1785 or ERR1022308.contigs.RAST.CDS.2235 or ERR1022308.contigs.RAST.CDS.1728 or ERR1022308.contigs.RAST.CDS.5106 or ERR1022308.contigs.RAST.CDS.5550 or ERR1022308.contigs.RAST.CDS.965 or ERR1022308.contigs.RAST.CDS.5562 or ERR1022308.contigs.RAST.CDS.796) and (ERR1022308.contigs.RAST.CDS.2671 or ERR1022308.contigs.RAST.CDS.797 or ERR1022308.contigs.RAST.CDS.3926 or ERR1022308.contigs.RAST.CDS.1450 or ERR1022308.contigs.RAST.CDS.4403 or ERR1022308.contigs.RAST.CDS.5810 or ERR1022308.contigs.RAST.CDS.4809 or ERR1022308.contigs.RAST.CDS.1727 or ERR1022308.contigs.RAST.CDS.964 or ERR1022308.contigs.RAST.CDS.5563 or ERR1022308.contigs.RAST.CDS.1784 or ERR1022308.contigs.RAST.CDS.5956 or ERR1022308.contigs.RAST.CDS.5107)) | -
MALTpts: maltose transport via PEP:Pyr PTS | Maltose [extracellular] + Phosphoenolpyruvate [cytoplasm] => Maltose 6-phosphate [cytoplasm] + Pyruvate [cytoplasm] | several | - | ERR1022308.contigs.RAST.CDS.4721 and ERR1022308.contigs.RAST.CDS.1536 and unknown gene and ERR1022308.contigs.RAST.CDS.4721 | -
MANpts: D-mannose transport via PEP:Pyr PTS | D-Mannose [extracellular] + Phosphoenolpyruvate [cytoplasm] => D-Mannose 6-phosphate [cytoplasm] + Pyruvate [cytoplasm] | several | - | ERR1022308.contigs.RAST.CDS.3969 or ERR1022308.contigs.RAST.CDS.2136 or ERR1022308.contigs.RAST.CDS.5591 or ERR1022308.contigs.RAST.CDS.1433 or ERR1022308.contigs.RAST.CDS.2162 or ERR1022308.contigs.RAST.CDS.2799 or ((ERR1022308.contigs.RAST.CDS.2164 or ERR1022308.contigs.RAST.CDS.2138 or ERR1022308.contigs.RAST.CDS.5589 or ERR1022308.contigs.RAST.CDS.1436) and ERR1022308.contigs.RAST.CDS.1536 and (ERR1022308.contigs.RAST.CDS.2165 or ERR1022308.contigs.RAST.CDS.1436) and (ERR1022308.contigs.RAST.CDS.5590 or ERR1022308.contigs.RAST.CDS.2163 or ERR1022308.contigs.RAST.CDS.2137 or ERR1022308.contigs.RAST.CDS.1432) and unknown gene) | -
MELIBt2r: Melibiose transport in via symport, reversible | H+ [extracellular] + Melibiose [extracellular] <=> H+ [cytoplasm] + Melibiose [cytoplasm] | several | - | ERR1022308.contigs.RAST.CDS.6429 or ERR1022308.contigs.RAST.CDS.4019 or ERR1022308.contigs.RAST.CDS.4663 | -
METALAabc: L-methionyl-L-alanine transport via ABC system | ATP [cytoplasm] + H2O [cytoplasm] + L-methionyl-L-alanine [extracellular] => ADP [cytoplasm] + H+ [cytoplasm] + L-methionyl-L-alanine [cytoplasm] + phosphate [cytoplasm] | several | - | ERR1022308.contigs.RAST.CDS.5756 or ERR1022308.contigs.RAST.CDS.1677 or ERR1022308.contigs.RAST.CDS.2935 or ERR1022308.contigs.RAST.CDS.2487 or ERR1022308.contigs.RAST.CDS.2643 or ERR1022308.contigs.RAST.CDS.5388 or ERR1022308.contigs.RAST.CDS.4570 or ERR1022308.contigs.RAST.CDS.1377 or ERR1022308.contigs.RAST.CDS.6322 or ERR1022308.contigs.RAST.CDS.637 or ERR1022308.contigs.RAST.CDS.639 or ERR1022308.contigs.RAST.CDS.2937 or ERR1022308.contigs.RAST.CDS.5386 or ERR1022308.contigs.RAST.CDS.1375 or ERR1022308.contigs.RAST.CDS.5754 or ERR1022308.contigs.RAST.CDS.6323 or ERR1022308.contigs.RAST.CDS.1678 or ERR1022308.contigs.RAST.CDS.638 or ERR1022308.contigs.RAST.CDS.5387 or ERR1022308.contigs.RAST.CDS.2644 or ERR1022308.contigs.RAST.CDS.2936 or ERR1022308.contigs.RAST.CDS.5755 or ERR1022308.contigs.RAST.CDS.2488 or ERR1022308.contigs.RAST.CDS.4571 or ERR1022308.contigs.RAST.CDS.2491 or ERR1022308.contigs.RAST.CDS.1373 or ERR1022308.contigs.RAST.CDS.4960 or ERR1022308.contigs.RAST.CDS.458 or ERR1022308.contigs.RAST.CDS.6364 or ERR1022308.contigs.RAST.CDS.598 or ERR1022308.contigs.RAST.CDS.2787 or ERR1022308.contigs.RAST.CDS.5384 or ERR1022308.contigs.RAST.CDS.1686 or ERR1022308.contigs.RAST.CDS.4572 or ERR1022308.contigs.RAST.CDS.641 or ERR1022308.contigs.RAST.CDS.3276 or ERR1022308.contigs.RAST.CDS.2939 or ERR1022308.contigs.RAST.CDS.5757 | -
METDabc: D-methionine transport via ABC system | ATP [cytoplasm] + H2O [cytoplasm] + D-Methionine [extracellular] => ADP [cytoplasm] + H+ [cytoplasm] + D-Methionine [cytoplasm] + phosphate [cytoplasm] | several | - | ERR1022308.contigs.RAST.CDS.6477 and ERR1022308.contigs.RAST.CDS.6476 and unknown gene | -
METSOX1abc: L-methionine S-oxide transport via ABC system | ATP [cytoplasm] + H2O [cytoplasm] + L-Methionine Sulfoxide [extracellular] => ADP [cytoplasm] + H+ [cytoplasm] + L-Methionine Sulfoxide [cytoplasm] + phosphate [cytoplasm] | several | - | ERR1022308.contigs.RAST.CDS.6477 and ERR1022308.contigs.RAST.CDS.6476 and unknown gene | -
METSOX2abc: L-methionine R-oxide transport via ABC system | ATP [cytoplasm] + H2O [cytoplasm] + L-methionine-R-sulfoxide [extracellular] => ADP [cytoplasm] + H+ [cytoplasm] + L-methionine-R-sulfoxide [cytoplasm] + phosphate [cytoplasm] | several | - | ERR1022308.contigs.RAST.CDS.6476 and ERR1022308.contigs.RAST.CDS.6477 and unknown gene | -
METabc: L-methionine transport via ABC system | ATP [cytoplasm] + H2O [cytoplasm] + L-methionine [extracellular] => ADP [cytoplasm] + H+ [cytoplasm] + L-methionine [cytoplasm] + phosphate [cytoplasm] | several | - | unknown gene and ERR1022308.contigs.RAST.CDS.6476 and ERR1022308.contigs.RAST.CDS.6477 | -
MK7te: Menaquinone secretion (menaquinone 7) | Menaquinone 7 [extracellular] => Menaquinone 7 [cytoplasm] | several | - | - | -
MNLpts: mannitol transport via PEP:Pyr PTS | D-Mannitol [extracellular] + Phosphoenolpyruvate [cytoplasm] => D-Mannitol 1-phosphate [cytoplasm] + Pyruvate [cytoplasm] | several | - | unknown genes and ERR1022308.contigs.RAST.CDS.1536 and unknown genes | -
MNt2: manganese transport in via proton symport | H+ [extracellular] + Mn2+ [extracellular] => H+ [cytoplasm] + Mn2+ [cytoplasm] | several | - | ERR1022308.contigs.RAST.CDS.2714 | -
MOPSabc: MOPS transport via ABC system | ATP [cytoplasm] + H2O [cytoplasm] + 3-(n-Morpholino)Propanesulfonic Acid [extracellular] => ADP [cytoplasm] + H+ [cytoplasm] + 3-(n-Morpholino)Propanesulfonic Acid [cytoplasm] + phosphate [cytoplasm] | several | - | ERR1022308.contigs.RAST.CDS.4831 and ERR1022308.contigs.RAST.CDS.4829 and (ERR1022308.contigs.RAST.CDS.3746 or ERR1022308.contigs.RAST.CDS.883 or ERR1022308.contigs.RAST.CDS.6100 or ERR1022308.contigs.RAST.CDS.882 or ERR1022308.contigs.RAST.CDS.3747 or ERR1022308.contigs.RAST.CDS.849) | -
MSO3abc: methanesulfonate transport via ABC system (periplasm) | ATP [cytoplasm] + H2O [cytoplasm] + methanesulfonate [extracellular] => ADP [cytoplasm] + H+ [cytoplasm] + methanesulfonate [cytoplasm] + phosphate [cytoplasm] | several | - | (ERR1022308.contigs.RAST.CDS.3746 or ERR1022308.contigs.RAST.CDS.6100 or ERR1022308.contigs.RAST.CDS.883 or ERR1022308.contigs.RAST.CDS.849 or ERR1022308.contigs.RAST.CDS.3747 or ERR1022308.contigs.RAST.CDS.882) and ERR1022308.contigs.RAST.CDS.4829 and ERR1022308.contigs.RAST.CDS.4831 | -
NAt3_1: Sodium Proton Antiporter (H:Na Is 1:1) | H+ [extracellular] + Sodium [cytoplasm] <=> H+ [cytoplasm] + Sodium [extracellular] | several | - | ERR1022308.contigs.RAST.CDS.3133 or ERR1022308.contigs.RAST.CDS.2580 or ((ERR1022308.contigs.RAST.CDS.2580 or ERR1022308.contigs.RAST.CDS.3133) and ERR1022308.contigs.RAST.CDS.404) | -
NH4tb: Transport of Ammonium ion | Ammonium [extracellular] <=> Ammonium [cytoplasm] | several | 3.2.1.18 | - | -
NMNP: NMN permease | NMN [extracellular] => NMN [cytoplasm] | several | - | - | -
O2t5i: O2 transport in via diffusion | O2 [extracellular] => O2 [cytoplasm] | several | - | - | -
OCDCAt2: Octadecanoate transport via proton symport | H+ [extracellular] + octadecanoate (n-C18:0) [extracellular] => H+ [cytoplasm] + octadecanoate (n-C18:0) [cytoplasm] | several | - | - | -
PBt: Lead (Pb+2) ABC transporter | ATP [cytoplasm] + H2O [cytoplasm] + Lead [cytoplasm] => ADP [cytoplasm] + H+ [cytoplasm] + Lead [extracellular] + phosphate [cytoplasm] | several | - | ERR1022308.contigs.RAST.CDS.320 or ERR1022308.contigs.RAST.CDS.5768 or ERR1022308.contigs.RAST.CDS.5650 or ERR1022308.contigs.RAST.CDS.1508 | -
PHEt2r: L-phenylalanine reversible transport via proton symport | H+ [extracellular] + L-phenylalanine [extracellular] <=> H+ [cytoplasm] + L-phenylalanine [cytoplasm] | several | - | - | -
PIabc: phosphate transport via ABC system | ATP [cytoplasm] + H2O [cytoplasm] + phosphate [extracellular] => ADP [cytoplasm] + H+ [cytoplasm] + 2 phosphate [cytoplasm] | several | 3.6.3.27 | ERR1022308.contigs.RAST.CDS.2073 and (ERR1022308.contigs.RAST.CDS.2070 or ERR1022308.contigs.RAST.CDS.2075) and ERR1022308.contigs.RAST.CDS.2072 and ERR1022308.contigs.RAST.CDS.2071 | -
PIt6bi: PIt6b irreversible | H+ [extracellular] + phosphate [extracellular] => H+ [cytoplasm] + phosphate [cytoplasm] | several | - | ERR1022308.contigs.RAST.CDS.1880 | -
PIt7ir | 3 Sodium [extracellular] + phosphate [extracellular] => 3 Sodium [cytoplasm] + phosphate [cytoplasm] | several | - | ERR1022308.contigs.RAST.CDS.6149 or ERR1022308.contigs.RAST.CDS.4336 | -
PNTOt4: Pantothenate sodium symporter | Sodium [extracellular] + (R)-Pantothenate [extracellular] => Sodium [cytoplasm] + (R)-Pantothenate [cytoplasm] | several | - | - | -
PPIt2e: Diphosphate export via proton symport | H+ [cytoplasm] + Diphosphate [cytoplasm] => H+ [extracellular] + Diphosphate [extracellular] | several | - | ERR1022308.contigs.RAST.CDS.1880 | -
PROabc: L-proline transport via ABC system | ATP [cytoplasm] + H2O [cytoplasm] + L-proline [extracellular] => ADP [cytoplasm] + H+ [cytoplasm] + phosphate [cytoplasm] + L-proline [cytoplasm] | several | - | ERR1022308.contigs.RAST.CDS.2899 or ERR1022308.contigs.RAST.CDS.4994 or ERR1022308.contigs.RAST.CDS.4993 | -
PTRCabc: Putrescine-ABC transport | ATP [cytoplasm] + H2O [cytoplasm] + Putrescine [extracellular] => ADP [cytoplasm] + H+ [cytoplasm] + phosphate [cytoplasm] + Putrescine [cytoplasm] | several | 3.6.3.31 | (ERR1022308.contigs.RAST.CDS.5178 or ERR1022308.contigs.RAST.CDS.3716 or ERR1022308.contigs.RAST.CDS.5848 or ERR1022308.contigs.RAST.CDS.2041) and (ERR1022308.contigs.RAST.CDS.5175 or ERR1022308.contigs.RAST.CDS.2040) and (ERR1022308.contigs.RAST.CDS.2043 or ERR1022308.contigs.RAST.CDS.5177) and unknown genes and (ERR1022308.contigs.RAST.CDS.2042 or ERR1022308.contigs.RAST.CDS.5176) | -
RIBFLVt2r: riboflavin transport in via proton symport reversible | H+ [extracellular] + Riboflavin [extracellular] <=> H+ [cytoplasm] + Riboflavin [cytoplasm] | several | - | ERR1022308.contigs.RAST.CDS.3482 | -
SALCpts: salicin transport via PEP:Pyr PTS | Phosphoenolpyruvate [cytoplasm] + Salicin [extracellular] => Pyruvate [cytoplasm] + Salicin 6-phosphate [cytoplasm] | several | - | (ERR1022308.contigs.RAST.CDS.318 or ERR1022308.contigs.RAST.CDS.6179 or ERR1022308.contigs.RAST.CDS.3101 or ERR1022308.contigs.RAST.CDS.4819 or ERR1022308.contigs.RAST.CDS.592 or ERR1022308.contigs.RAST.CDS.2274 or ERR1022308.contigs.RAST.CDS.1130) and (ERR1022308.contigs.RAST.CDS.318 or ERR1022308.contigs.RAST.CDS.6179 or ERR1022308.contigs.RAST.CDS.3101 or ERR1022308.contigs.RAST.CDS.4819 or ERR1022308.contigs.RAST.CDS.2274 or ERR1022308.contigs.RAST.CDS.1130 or ERR1022308.contigs.RAST.CDS.592) and unknown gene and (ERR1022308.contigs.RAST.CDS.592 or ERR1022308.contigs.RAST.CDS.2274 or ERR1022308.contigs.RAST.CDS.1130 or ERR1022308.contigs.RAST.CDS.318 or ERR1022308.contigs.RAST.CDS.6179 or ERR1022308.contigs.RAST.CDS.3101 or ERR1022308.contigs.RAST.CDS.4819) and ERR1022308.contigs.RAST.CDS.1536 | -
SBTpts: D sorbitol transport via PEPPyr PTS | Phosphoenolpyruvate [cytoplasm] + D-glucitol [extracellular] => Pyruvate [cytoplasm] + D-Sorbitol 6-phosphate [cytoplasm] | several | - | unknown gene and ERR1022308.contigs.RAST.CDS.1536 and unknown genes | -
SERt2r: L-serine reversible transport via proton symport | H+ [extracellular] + L-serine [extracellular] <=> H+ [cytoplasm] + L-serine [cytoplasm] | several | - | - | -
SHEMEabc: Siroheme transport via ABC system | ATP [cytoplasm] + H2O [cytoplasm] + Siroheme [extracellular] => ADP [cytoplasm] + H+ [cytoplasm] + phosphate [cytoplasm] + Siroheme [cytoplasm] | several | - | - | -
SO4t2: sulfate transport in via proton symport | H+ [extracellular] + sulfate [extracellular] <=> H+ [cytoplasm] + sulfate [cytoplasm] | several | - | ERR1022308.contigs.RAST.CDS.2536 | -
SPMDabc: spermidine transport via ABC system | ATP [cytoplasm] + H2O [cytoplasm] + Spermidine [extracellular] => ADP [cytoplasm] + H+ [cytoplasm] + phosphate [cytoplasm] + Spermidine [cytoplasm] | several | 3.6.3.31 | unknown genes and (ERR1022308.contigs.RAST.CDS.2042 or ERR1022308.contigs.RAST.CDS.5176) and (ERR1022308.contigs.RAST.CDS.2043 or ERR1022308.contigs.RAST.CDS.5177) and unknown gene and (ERR1022308.contigs.RAST.CDS.2041 or ERR1022308.contigs.RAST.CDS.5848 or ERR1022308.contigs.RAST.CDS.3716 or ERR1022308.contigs.RAST.CDS.5178) and (ERR1022308.contigs.RAST.CDS.2040 or ERR1022308.contigs.RAST.CDS.5175) | -
SUCCt2r: succinate transport via proton symport | H+ [extracellular] + Succinate [extracellular] <=> H+ [cytoplasm] + Succinate [cytoplasm] | several | - | - | -
SUCpts: sucrose transport via PEP:Pyr PTS | Phosphoenolpyruvate [cytoplasm] + Sucrose [extracellular] => Pyruvate [cytoplasm] + Sucrose 6-phosphate [cytoplasm] | several | 2.7.1.69 | (ERR1022308.contigs.RAST.CDS.4483 or ERR1022308.contigs.RAST.CDS.4835) and ERR1022308.contigs.RAST.CDS.1536 and unknown gene and (ERR1022308.contigs.RAST.CDS.4483 or ERR1022308.contigs.RAST.CDS.4835) | -
SULFACabc: sulfoacetate transport via ABC system | ATP [cytoplasm] + H2O [cytoplasm] + sulfoacetate [extracellular] => ADP [cytoplasm] + H+ [cytoplasm] + phosphate [cytoplasm] + sulfoacetate [cytoplasm] | several | - | (ERR1022308.contigs.RAST.CDS.882 or ERR1022308.contigs.RAST.CDS.3747 or ERR1022308.contigs.RAST.CDS.849 or ERR1022308.contigs.RAST.CDS.3746 or ERR1022308.contigs.RAST.CDS.6100 or ERR1022308.contigs.RAST.CDS.883) and ERR1022308.contigs.RAST.CDS.4831 and ERR1022308.contigs.RAST.CDS.4829 | -
TAURabc: taurine transport via ABC system | ATP [cytoplasm] + H2O [cytoplasm] + Taurine [extracellular] => ADP [cytoplasm] + H+ [cytoplasm] + phosphate [cytoplasm] + Taurine [cytoplasm] | several | 3.6.3.36 | (ERR1022308.contigs.RAST.CDS.4829 and ERR1022308.contigs.RAST.CDS.4831 and (ERR1022308.contigs.RAST.CDS.882 or ERR1022308.contigs.RAST.CDS.849 or ERR1022308.contigs.RAST.CDS.3747 or ERR1022308.contigs.RAST.CDS.883 or ERR1022308.contigs.RAST.CDS.6100 or ERR1022308.contigs.RAST.CDS.3746)) or ERR1022308.contigs.RAST.CDS.3549 | -
THMt3: Thiamine Transport in via Proton Antiport | H+ [cytoplasm] + Thiamin [extracellular] <=> H+ [extracellular] + Thiamin [cytoplasm] | several | - | ERR1022308.contigs.RAST.CDS.3244 | -
TREpts: trehalose transport via PEP:Pyr PTS | Phosphoenolpyruvate [cytoplasm] + Trehalose [extracellular] => Pyruvate [cytoplasm] + alpha,alpha-Trehalose 6-phosphate [cytoplasm] | several | 2.7.1.69 | ERR1022308.contigs.RAST.CDS.4717 and ERR1022308.contigs.RAST.CDS.1536 and ERR1022308.contigs.RAST.CDS.4717 and unknown gene | -
TYRt2r: L-tyrosine reversible transport via proton symport | H+ [extracellular] + L-tyrosine [extracellular] <=> H+ [cytoplasm] + L-tyrosine [cytoplasm] | several | - | - | -
URAt2: uracil transport in via proton symport | H+ [extracellular] + uracil [extracellular] => H+ [cytoplasm] + uracil [cytoplasm] | several | - | ERR1022308.contigs.RAST.CDS.3244 or ERR1022308.contigs.RAST.CDS.2030 or ERR1022308.contigs.RAST.CDS.5790 | -
VALabc: L-valine transport via ABC system | ATP [cytoplasm] + H2O [cytoplasm] + L-valine [extracellular] => ADP [cytoplasm] + H+ [cytoplasm] + phosphate [cytoplasm] + L-valine [cytoplasm] | several | - | ERR1022308.contigs.RAST.CDS.6068 or ERR1022308.contigs.RAST.CDS.6072 or ERR1022308.contigs.RAST.CDS.707 or ERR1022308.contigs.RAST.CDS.6070 or ERR1022308.contigs.RAST.CDS.6069 or ERR1022308.contigs.RAST.CDS.6071 | -
VALt2r: L-valine reversible transport via proton symport | H+ [extracellular] + L-valine [extracellular] <=> H+ [cytoplasm] + L-valine [cytoplasm] | several | - | ERR1022308.contigs.RAST.CDS.106 or ERR1022308.contigs.RAST.CDS.3951 | -
XANt2: xanthine transport in via proton symport | H+ [extracellular] + Xanthine [extracellular] => H+ [cytoplasm] + Xanthine [cytoplasm] | several | - | ERR1022308.contigs.RAST.CDS.2032 or ERR1022308.contigs.RAST.CDS.808 or ERR1022308.contigs.RAST.CDS.5172 | -
XYLt: D-Xylose Reversible Transport | aldehydo-D-xylose [extracellular] <=> aldehydo-D-xylose [cytoplasm] | several | - | ERR1022308.contigs.RAST.CDS.5045 or ERR1022308.contigs.RAST.CDS.237 | -
ZNabc: zinc transport via ABC system | ATP [cytoplasm] + H2O [cytoplasm] + Zinc [extracellular] => ADP [cytoplasm] + H+ [cytoplasm] + phosphate [cytoplasm] + Zinc [cytoplasm] | several | 3.6.3.5 | (ERR1022308.contigs.RAST.CDS.5946 or ERR1022308.contigs.RAST.CDS.1745) and (ERR1022308.contigs.RAST.CDS.5947 or ERR1022308.contigs.RAST.CDS.1744) and (ERR1022308.contigs.RAST.CDS.5945 or ERR1022308.contigs.RAST.CDS.1746) | -
r1144: Major Facilitator (Mfs) Tcdb:2.A.18.6.3 | L-glutamate [extracellular] + Sodium [extracellular] => L-glutamate [cytoplasm] + Sodium [cytoplasm] | several | - | ERR1022308.contigs.RAST.CDS.2581 | -
r1667: Y+Lat2 Utilized Transport | L-arginine [extracellular] + Ornithine [cytoplasm] <=> L-arginine [cytoplasm] + Ornithine [extracellular] | several | - | ERR1022308.contigs.RAST.CDS.4209 or ERR1022308.contigs.RAST.CDS.2818 | -
r2137: Major Facilitator(MFS) TCDB:2.A.1.14.6 | Chloride [extracellular] <=> Chloride [cytoplasm] | several | - | - | -
Cuabc: Copper transport via ABC system | ATP [cytoplasm] + Cu2+ [extracellular] + H2O [cytoplasm] => ADP [cytoplasm] + Cu2+ [cytoplasm] + H+ [cytoplasm] + phosphate [cytoplasm] | several | 3.6.3.4 | ERR1022308.contigs.RAST.CDS.5768 or ERR1022308.contigs.RAST.CDS.1508 or ERR1022308.contigs.RAST.CDS.5650 or ERR1022308.contigs.RAST.CDS.320 | -
Cut1: Copper export via ATPase | ATP [cytoplasm] + Cu2+ [cytoplasm] + H2O [cytoplasm] => ADP [cytoplasm] + Cu2+ [extracellular] + H+ [cytoplasm] + phosphate [cytoplasm] | several | 3.6.3, 3.6.3.4 | ERR1022308.contigs.RAST.CDS.320 or ERR1022308.contigs.RAST.CDS.1508 or ERR1022308.contigs.RAST.CDS.5768 or ERR1022308.contigs.RAST.CDS.5650 | -
HKt: H+/K+ Gastric/Non-Gastric P-ATPase And ABC ATPase | ATP [cytoplasm] + H2O [cytoplasm] + potassium [extracellular] => ADP [cytoplasm] + H+ [extracellular] + potassium [cytoplasm] + phosphate [cytoplasm] | several | 3.6.3.10, 3.6.3.12 | ERR1022308.contigs.RAST.CDS.5131 or ERR1022308.contigs.RAST.CDS.5130 or ERR1022308.contigs.RAST.CDS.5132 | -
Kt1r: potassium transport via uniport reversible (facilitated diffusion) | potassium [extracellular] <=> potassium [cytoplasm] | several | - | - | -
Kt3: potassium proton antiporter irreversible | H+ [extracellular] + potassium [cytoplasm] => H+ [cytoplasm] + potassium [extracellular] | several | - | ERR1022308.contigs.RAST.CDS.1743 or ERR1022308.contigs.RAST.CDS.6385 or ERR1022308.contigs.RAST.CDS.5972 or ERR1022308.contigs.RAST.CDS.3811 or ERR1022308.contigs.RAST.CDS.5971 or ERR1022308.contigs.RAST.CDS.3810 or ERR1022308.contigs.RAST.CDS.3809 or ERR1022308.contigs.RAST.CDS.6384 or ERR1022308.contigs.RAST.CDS.1742 | -
MG2abc: magnesium transport via ABC system | ATP [cytoplasm] + H2O [cytoplasm] + magnesium [extracellular] => ADP [cytoplasm] + H+ [cytoplasm] + magnesium [cytoplasm] + phosphate [cytoplasm] | several | 3.6.3.2 | - | -
MGt5: magnesium transport in/out via permease (no H+) | magnesium [cytoplasm] <=> magnesium [extracellular] | several | - | ERR1022308.contigs.RAST.CDS.2882 or ERR1022308.contigs.RAST.CDS.1480 or ERR1022308.contigs.RAST.CDS.5204 | -
RIBABCte: D-ribose transport out via ABC system | ATP [cytoplasm] + H2O [cytoplasm] + D-ribose [cytoplasm] => ADP [cytoplasm] + H+ [cytoplasm] + phosphate [cytoplasm] + D-ribose [extracellular] | several | - | unknown gene and ERR1022308.contigs.RAST.CDS.3336 and (ERR1022308.contigs.RAST.CDS.2175 or ERR1022308.contigs.RAST.CDS.708 or ERR1022308.contigs.RAST.CDS.4912 or ERR1022308.contigs.RAST.CDS.3425 or ERR1022308.contigs.RAST.CDS.1396) and unknown gene | -
RIBabc: D-ribose transport via ABC system | ATP [cytoplasm] + H2O [cytoplasm] + D-ribose [extracellular] => ADP [cytoplasm] + H+ [cytoplasm] + phosphate [cytoplasm] + D-ribose [cytoplasm] | several | 3.6.3.17 | unknown gene and ERR1022308.contigs.RAST.CDS.3336 and (ERR1022308.contigs.RAST.CDS.708 or ERR1022308.contigs.RAST.CDS.2175 or ERR1022308.contigs.RAST.CDS.4912 or ERR1022308.contigs.RAST.CDS.3425 or ERR1022308.contigs.RAST.CDS.1396) and unknown gene | -